Histidine metabolism in Sphingomonas sp. MM-1
Subsystem of Path2Models BMID000000142164, a genome-scale metabolic model of Sphingomonas sp. MM-1. It holds 14 reactions and 15 genes.
The model assigns no subsystems; reactions are grouped by the KEGG pathway of their KEGG reaction, so a group may be only a fragment of its pathway. Arrows are two-way because the pipeline did not curate directions.

- H(+) + H2O + 4-Imidazolone-5-propanoate ⇌ H(+) + N-formimidoyl-L-glutamate(1-) in the intracellular. 4-imidazolone-5-propanoate amidohydrolase (EC 3.5.2.7), encoded by G432_01670.
- H2O + N-formimidoyl-L-glutamate(1-) ⇌ formamide + L-glutamate in the intracellular. N-Formimino-L-glutamate formiminohydrolase (EC 3.5.3.8), encoded by G432_01680.
- 3-(imidazol-4-yl)-2-oxopropyl phosphate(2-) + L-glutamate ⇌ L-histidinol phosphate(1-) + 2-oxoglutarate in the intracellular. 5-Amino-2-oxopentanoate:2-oxoglutarate aminotransferase (EC 2.6.1.9), encoded by G432_10460 or G432_15015.
- H(+) + D-erythro-1-(imidazol-4-yl)glycerol 3-phosphate(2-) + 5-amino-1-(5-phospho-D-ribosyl)imidazole-4-carboxamide(2-) + L-glutamate ⇌ 5-[(5-phospho-1-deoxy-D-ribulos-1-ylimino)methylamino]-1-(5-phospho-D-ribosyl)imidazole-4-carboxamide + L-glutamine zwitterion in the intracellular. R04558 (EC 2.4.2.-, 4.1.3.-), encoded by G432_10435 or G432_10425.
- 1-(5-phospho-D-ribosyl)-5-[(5-phospho-D-ribosylamino)methylideneamino]imidazole-4-carboxamide(4-) ⇌ 5-[(5-phospho-1-deoxy-D-ribulos-1-ylimino)methylamino]-1-(5-phospho-D-ribosyl)imidazole-4-carboxamide in the intracellular. N-(5'-Phospho-D-ribosylformimino)-5-amino-1- (5''-phospho-D-ribosyl)-4-imidazolecarboxamide ketol-isomerase (EC 5.3.1.16), encoded by G432_10430.
- L-glutamate + 5-formimidoyltetrahydrofolate(2-) ⇌ N-formimidoyl-L-glutamate(1-) + (6S)-5,6,7,8-tetrahydrofolate in the intracellular. 5-Formiminotetrahydrofolate:L-glutamate N-formiminotransferase (EC 2.1.2.5, 4.3.1.4), encoded by G432_01680.
- H(+) + 4-Imidazolone-5-propanoate ⇌ H(+) + H2O + trans-urocanate in the intracellular. 4,5-Dihydro-4-oxo-5-imidazolepropanoate hydro-lyase (EC 4.2.1.49), encoded by G432_01685.
- NH4(+) + trans-urocanate ⇌ L-histidine zwitterion in the intracellular. L-histidine ammonia-lyase (urocanate-forming) (EC 4.3.1.3), encoded by G432_01675.
- H2O + L-histidinal + NAD(+) ⇌ 2 H(+) + NADH(2-) + L-histidine zwitterion in the intracellular. L-histidinal:NAD+ oxidoreductase (EC 1.1.1.23), encoded by G432_05720.
- H(+) + NADH(2-) + L-histidinal ⇌ L-histidinol(1+) + NAD(+) in the intracellular. L-Histidinol:NAD+ oxidoreductase (EC 1.1.1.23), encoded by G432_05720.
- ATP + 5-phosphoribosyl diphosphate ⇌ diphosphate(3-) + 1-(5-phospho-D-ribosyl)-ATP in the intracellular. 1-(5-phospho-D-ribosyl)-ATP:diphosphate phospho-alpha-D-ribosyl-transferase (EC 2.4.2.17), encoded by G432_05715 or G432_17670.
- H(+) + diphosphate(3-) + 1-(5-phosphoribosyl)-5'-AMP ⇌ 1-(5-phospho-D-ribosyl)-ATP + H2O in the intracellular. Phosphoribosyl-ATP pyrophosphohydrolase (EC 3.6.1.31), encoded by G432_10440.
- 3-(imidazol-4-yl)-2-oxopropyl phosphate(2-) + H2O ⇌ D-erythro-1-(imidazol-4-yl)glycerol 3-phosphate(2-) in the intracellular. D-erythro-1-(Imidazol-4-yl)glycerol 3-phosphate hydro-lyase (EC 4.2.1.19), encoded by G432_10420.
- 1-(5-phospho-D-ribosyl)-5-[(5-phospho-D-ribosylamino)methylideneamino]imidazole-4-carboxamide(4-) ⇌ 1-(5-phosphoribosyl)-5'-AMP + H2O in the intracellular. 1-(5-phospho-D-ribosyl)-AMP 1,6-hydrolase (EC 3.5.4.19), encoded by G432_17365.

Genes: G432_01680, G432_01670, G432_01685, G432_01675, G432_05715, G432_17670, G432_05720, G432_10460, G432_15015, G432_10420, G432_10430, G432_17365, G432_10440, G432_10435, G432_10425